RNA biosynthesis > transcriptional regulation > transcriptional repression > PPD-KIX repressor complex > component KIX
Marchantia polymorpha, MapMan bin assignment (MapMan store resource 538)

Identifier: 15.5.51.7.2
Parent bin: RNA biosynthesis > transcriptional regulation > transcriptional repression > PPD-KIX repressor complex

Genes assigned to this bin (1):
- mapoly0072s0083
